Sulfur metabolism in Bacillus badius SGD V 25
Subsystem of EMBL GEMs Bacillus badius SGD V 25, a genome-scale metabolic model of Bacillus badius SGD V 25. It holds 5 reactions and 2 genes.
The model file names no subsystems; reactions are grouped by the subsystem or pathway that their identifiers have in BiGG, VMH, KEGG or MetaCyc, so a group may be only a fragment of its pathway.

1. Adenosine 5'-phosphosulfate reductase; (APSR), EC 1.8.4.10
   Adenosine 5'-phosphosulfate + Reduced thioredoxin => AMP + 2 H+ + Sulfite + Oxidized thioredoxin  (cytosol)
   Genes: B1A98_RS10135

2. Thiosulfate Reductase (TSULR3e), EC 2.8.1.3
   2 Reduced glutathione + Thiosulfate <=> Oxidized glutathione + Hydrogen sulfide + Sulfite  (cytosol)

3. FMNH2 dependent monooxygenase (FDMOtau)
   Reduced FMN + O2 + Taurine => Aminoacetaldehyde + FMN + H+ + H2O + Sulfite  (cytosol)

4. Aminoacetaldehyde oxidation (ALDD31)
   Aminoacetaldehyde + H2O + NAD+ => Glycine + 2 H+ + NADH  (cytosol)
   Genes: adh

5. Metanesulfonate reductase  NADPH2 (MSULR), EC 1.8.2.2
   3 H2O + 3 NADP+ + Methanethiol <=> 4 H+ + Methanesulfonate + 3 NADPH  (cytosol)

Genes: adh, B1A98_RS10135